Organism: Saccharum spontaneum
Source: MapMan bin assignment (PLAZA 5.0)

Genes assigned to this bin (6):
Sspon.03G0034330-1B, Sspon.04G0030950-1C, Sspon.04G0030950-1P, Sspon.04G0030950-2D, Sspon.08G0008810-1A, Sspon.08G0029620-1D

MapMan bin: Nutrient uptake > phosphorus assimilation > phosphate uptake > phosphate transporter (PHO1)
Identifier: 25.3.2.2
Parent bin: Nutrient uptake > phosphorus assimilation > phosphate uptake
